Vitamin B6 metabolism in Pseudomonas guariconensis
Subsystem of 1288410.14 (emmamglass/ProbioticsAndWomensHealth), a genome-scale metabolic model of Pseudomonas guariconensis. It holds 15 reactions and 12 genes.
The model file names no subsystems; reactions are grouped by the subsystem or pathway that their identifiers have in BiGG, VMH, KEGG or MetaCyc, so a group may be only a fragment of its pathway.
Gene identifiers with a prefix, such as ppud:DW66_1698, appear to be sequence matches in KEGG and can belong to other species.

1. O-Phospho-4-hydroxy-L-threonine:2-oxoglutarate aminotransferase, EC 2.6.1.52
   4-(Phosphonooxy)-threonine + 2-Oxoglutarate <=> 2-Oxo-3-hydroxy-4-phosphobutanoate + L-Glutamate  (cytosol)
   Genes: ppud:DW66_1698

2. 4-phospho-D-erythronate:NAD+ 2-oxidoreductase, EC 1.1.1.290
   4-Phosphoerythronate + NAD <=> 2-Oxo-3-hydroxy-4-phosphobutanoate + NADH + H+  (cytosol)
   Genes: pen:PSEEN3753

3. Pyridoxine:oxygen oxidoreductase (deaminating), EC 1.1.3.12, 1.4.3.5
   Pyridoxol + O2 => Pyridoxal + H2O2  (cytosol)
   Genes: pput:L483_25790

4. Rxnbwi-11.D, EC 2.7.1.35
   ATP + Pyridoxal <=> ADP + Pyridoxal phosphate + H+  (cytosol)
   Genes: rsk:RSKD131_0231 or ppw:PputW619_5135

5. PYRIDOXINE-4-DEHYDROGENASE-RXN, EC 1.1.1.65
   NADP + Pyridoxol <=> NADPH + H+ + Pyridoxal  (cytosol)
   Genes: sro:Sros_4507

6. Pyridoxamine:oxygen oxidoreductase (deaminating), EC 1.4.3.5
   PM + H2O + O2 => NH3 + H2O2 + Pyridoxal  (cytosol)
   Genes: pput:L483_25790

7. 2.7.1.35 (Plastidal), EC 2.7.1.-
   ATP + Pyridoxol <=> ADP + H+ + Pyridoxine phosphate  (cytosol)
   Genes: rsk:RSKD131_0231 or ppw:PputW619_5135

8. 1.4.3.5 (Plastidal)
   Pyridoxine phosphate + O2 => Pyridoxal phosphate + H2O2  (cytosol)
   Genes: pput:L483_25790

9. 2.7.1.35 (Plastidal)
   ATP + PM <=> ADP + H+ + Pyridoxamine phosphate  (cytosol)
   Genes: rsk:RSKD131_0231 or ppw:PputW619_5135

10. 1.4.3.5 (Plastidal)
   Pyridoxamine phosphate + H2O + O2 => NH3 + Pyridoxal phosphate + H2O2  (cytosol)
   Genes: pput:L483_25790

11. D-erythrose 4-phosphate:NAD+ oxidoreductase, EC 1.2.1.72
   H2O + NAD + D-Erythrose4-phosphate <=> 4-Phosphoerythronate + NADH + 2 H+  (cytosol)
   Genes: ppf:Pput_4837

12. NAD-dependent threonine 4-phosphate dehydrogenase, EC 1.1.1.262
   NAD + 4-(Phosphonooxy)-threonine <=> 2-Amino-3-oxo-4-phosphonooxybutyrate + NADH + H+  (cytosol)
   Genes: psv:PVLB_23195 or rhj:HZY79_12550

13. rxn05116
   H+ + 2-Amino-3-oxo-4-phosphonooxybutyrate => CO2 + 3-Amino-2-oxopropyl phosphate  (cytosol)
   Genes: psv:PVLB_23195 or rhj:HZY79_12550

14. pyridoxine 5'-phosphate synthase, EC 2.6.99.2
   3-Amino-2-oxopropyl phosphate + 1-deoxy-D-xylulose5-phosphate => 2 H2O + Phosphate + H+ + Pyridoxine phosphate  (cytosol)
   Genes: psec:CCOS191_4165 or ctt:CtCNB1_0984

15. O-Phospho-4-hydroxy-L-threonine phospho-lyase (adding water), EC 4.2.3.1
   H2O + 4-(Phosphonooxy)-threonine => 4-Hydroxy-L-threonine + Phosphate  (cytosol)
   Genes: psv:PVLB_19785